L-leucine degradation in Podargus strigoides

Class: Amino-acid degradation. Proteins placed by automatic annotation (unreviewed entries).

Sub-pathway: (S)-3-hydroxy-3-methylglutaryl-CoA from 3-isovaleryl-CoA
Step 1 of 3: isovaleryl-CoA dehydrogenase (EC 1.3.8.4); short-chain acyl-CoA dehydrogenase (EC 1.3.8.1). Genes: Ivd (PODSTR_R08907, A0A7L4HAM6)
  3-methylbutanoyl-CoA + oxidized [electron-transfer flavoprotein] + H(+) = 3-methylbut-2-enoyl-CoA + reduced [electron-transfer flavoprotein] [RHEA:12276]
  pentanoyl-CoA + oxidized [electron-transfer flavoprotein] + H(+) = (2E)-pentenoyl-CoA + reduced [electron-transfer flavoprotein] [RHEA:43456]
  hexanoyl-CoA + oxidized [electron-transfer flavoprotein] + H(+) = (2E)-hexenoyl-CoA + reduced [electron-transfer flavoprotein] [RHEA:43464]
  butanoyl-CoA + oxidized [electron-transfer flavoprotein] + H(+) = (2E)-butenoyl-CoA + reduced [electron-transfer flavoprotein] [RHEA:24004]
Step 2 of 3: methylcrotonoyl-CoA carboxylase (EC 6.4.1.4). Genes: PODSTR_R08500 (A0A7L4GHA4)
  3-methylbut-2-enoyl-CoA + hydrogencarbonate + ATP = 3-methyl-(2E)-glutaconyl-CoA + ADP + phosphate + H(+) [RHEA:13589]
